A KEGG organism pathway
Organism: Fopius arisanus (Eukaryotes > Animals > Insects > Hymenoptera)
Genes are placed on KEGG's reference pathway by orthology. The organism may not use every step.

## Reaction sequence 1 (genes listed for only part of it)
1) L-Tryptophan => 5-Hydroxy-L-tryptophan. Tetrahydrobiopterin + L-Tryptophan + Oxygen <=> 5-Hydroxy-L-tryptophan + Dihydrobiopterin + H2O (R01814, EC 1.14.16.4). Catalysed by tryptophan 5-monooxygenase: Trhn (105264297).
2) 5-Hydroxy-L-tryptophan => Serotonin. 5-Hydroxy-L-tryptophan <=> Serotonin + CO2 (R02701, EC 4.1.1.28). Catalysed by aromatic-L-amino-acid/L-tryptophan decarboxylase: 105273511, Ddc (105273514), 105273550.
3) Serotonin => N-Acetylserotonin. Reaction R02911. No gene is listed for this step.
4) N-Acetylserotonin => Melatonin. Reaction R03130. No gene is listed for this step.

## Further reactions
* L-Tryptophan => L-Formylkynurenine. L-Tryptophan + Oxygen <=> L-Formylkynurenine (R00678, EC 1.13.11.11). Catalysed by tryptophan 2,3-dioxygenase: vermilion (105269884).
* L-Formylkynurenine => L-Kynurenine. L-Formylkynurenine + H2O <=> Formate + L-Kynurenine (R01959, EC 3.5.1.9). Catalysed by arylformamidase: KFase (105273391).
* L-Kynurenine => 3-Hydroxy-L-kynurenine. L-Kynurenine + Oxygen + NADPH + H+ <=> 3-Hydroxy-L-kynurenine + NADP+ + H2O (R01960, EC 1.14.13.9). Catalysed by kynurenine 3-monooxygenase: cn (105271758).
* L-Tryptophan => Tryptamine. L-Tryptophan <=> Tryptamine + CO2 (R00685, EC 4.1.1.105, 4.1.1.28). Catalysed by aromatic-L-amino-acid/L-tryptophan decarboxylase: 105273511, Ddc, 105273550.
* 3-Hydroxyanthranilate => Cinnavalininate. 2 3-Hydroxyanthranilate + 4 Oxygen <=> Cinnavalininate + 2 Superoxide + 2 Hydrogen peroxide + 2 H+ (R02670, EC 1.11.1.6). Catalysed by catalase: Cat (105267766).
* Indole-3-acetaldehyde => Indole-3-acetate. Indole-3-acetaldehyde + NAD+ + H2O <=> Indole-3-acetate + NADH + H+ (R02678, EC 1.2.1.3). Catalysed by aldehyde dehydrogenase (NAD+): 105266406, 105267149, Aldh (105272372); aldehyde dehydrogenase family 7 member A1: Aldh7A1 (105269842).
* Formylanthranilate => Anthranilate. Formylanthranilate + H2O <=> Formate + Anthranilate (R00988, EC 3.5.1.9). Catalysed by arylformamidase: KFase.
* L-Kynurenine => 4-(2-Aminophenyl)-2,4-dioxobutanoate. L-Kynurenine + 2-Oxoglutarate <=> 4-(2-Aminophenyl)-2,4-dioxobutanoate + L-Glutamate (R01956, EC 2.6.1.7). Catalysed by kynurenine---oxoglutarate transaminase / cysteine-S-conjugate beta-lyase / glutamine---phenylpyruvate transaminase: Kyat (105267378); kynurenine/2-aminoadipate aminotransferase: 105264635, 105271650.
* 3-Hydroxy-L-kynurenine => 4-(2-Amino-3-hydroxyphenyl)-2,4-dioxobutanoate. 3-Hydroxy-L-kynurenine + 2-Oxoglutarate <=> 4-(2-Amino-3-hydroxyphenyl)-2,4-dioxobutanoate + L-Glutamate (R04171, EC 2.6.1.7). Catalysed by kynurenine---oxoglutarate transaminase / cysteine-S-conjugate beta-lyase / glutamine---phenylpyruvate transaminase: Kyat; kynurenine/2-aminoadipate aminotransferase: 105264635, 105271650.
* 3-Hydroxykynurenamine => 4,8-Dihydroxyquinoline. 3-Hydroxykynurenamine + Oxygen <=> 4,8-Dihydroxyquinoline + Ammonia + Hydrogen peroxide (R04907, EC 1.4.3.4). Catalysed by monoamine oxidase: shps (105269596).
* 2-Oxoadipate => Glutaryl-CoA. 2-Oxoadipate + CoA + NAD+ <=> Glutaryl-CoA + CO2 + NADH + H+ (R01933, EC 1.2.1.-). Catalysed by dihydrolipoyl dehydrogenase: 105269149; 2-oxoglutarate dehydrogenase E2 component (dihydrolipoamide succinyltransferase): 105270294; 2-oxoadipate dehydrogenase E1 component: 105268389.
* Glutaryl-CoA => Crotonoyl-CoA. Glutaryl-CoA + Electron-transferring flavoprotein <=> Crotonoyl-CoA + Reduced electron-transferring flavoprotein + CO2 (R02488, EC 1.3.8.6). Catalysed by glutaryl-CoA dehydrogenase: 105263416.
* Crotonoyl-CoA => (S)-3-Hydroxybutanoyl-CoA. (S)-3-Hydroxybutanoyl-CoA <=> Crotonoyl-CoA + H2O (R03026, EC 4.2.1.17). Catalysed by enoyl-CoA hydratase: Echs1 (105266465); enoyl-CoA hydratase / long-chain 3-hydroxyacyl-CoA dehydrogenase: Mtpalpha (105270145).
* Acetoacetyl-CoA => Acetyl-CoA. 2 Acetyl-CoA <=> CoA + Acetoacetyl-CoA (R00238, EC 2.3.1.9). Catalysed by acetyl-CoA C-acetyltransferase: Acat2 (105273577), Acat1 (105273686).
* 5-Hydroxy-N-formylkynurenine => 5-Hydroxykynurenine. 5-Hydroxy-N-formylkynurenine + H2O <=> 5-Hydroxykynurenine + Formate (R04911, EC 3.5.1.9). Catalysed by arylformamidase: KFase.
* 5-Hydroxykynurenine => 5-Hydroxykynurenamine. 5-Hydroxykynurenamine + CO2 <=> 5-Hydroxykynurenine (R04909, EC 4.1.1.28). Catalysed by aromatic-L-amino-acid/L-tryptophan decarboxylase: 105273511, Ddc, 105273550.
* 5-Hydroxykynurenamine => 4,6-Dihydroxyquinoline. 5-Hydroxykynurenamine + H2O + Oxygen <=> 4,6-Dihydroxyquinoline + Ammonia + Hydrogen peroxide + H2O (R04908, EC 1.4.3.4). Catalysed by monoamine oxidase: shps.
* Serotonin => 5-Hydroxyindoleacetaldehyde. Serotonin + H2O + Oxygen <=> 5-Hydroxyindoleacetaldehyde + Ammonia + Hydrogen peroxide (R02908, EC 1.4.3.4). Catalysed by monoamine oxidase: shps.
* 5-Hydroxyindoleacetaldehyde => 5-Hydroxyindoleacetate. 5-Hydroxyindoleacetaldehyde + NAD+ + H2O <=> 5-Hydroxyindoleacetate + H+ + NADH (R04903, EC 1.2.1.3). Catalysed by aldehyde dehydrogenase (NAD+): 105266406, 105267149, Aldh; aldehyde dehydrogenase family 7 member A1: Aldh7A1.
* Tryptamine => Indole-3-acetaldehyde. Tryptamine + H2O + Oxygen <=> Indole-3-acetaldehyde + Ammonia + Hydrogen peroxide (R02173, EC 1.4.3.4). Catalysed by monoamine oxidase: shps.

This pathway is Tryptophan metabolism - Fopius arisanus.
KEGG pathway fas00380
Class: Metabolism > Amino acid metabolism
